Streptomycin biosynthesis - Candidatus Uabimicrobium amorphum
KEGG pathway uam00521
Organism: Candidatus Uabimicrobium amorphum (Prokaryotes > Bacteria > Planctomycetota > Uabimicrobium)
Projected from a reference pathway through KEGG orthologs, so not all of it need apply to this organism.
Class: Metabolism > Biosynthesis of other secondary metabolites

Streptomycin is an aminocyclitol-aminoglycoside antibiotic produced by Streptomyces griseus. Streptomycin consists of aminocyclitol (streptidine), 6-deoxyhexose (streptose), and N-methyl-L-glucosamine moieties, which are formed by independent biosynthetic pathways. All of the moieties are derived from D-glucose. The streptidine moiety is synthesized via myo-inositol, which is then oxidized at C-1 and transaminated to give scyllo-inosamine. After phosphorylation, the compound is transamidinated by arginine. The same procedure is repeated at the C-3 position. The streptose moiety is made from D-glucose via a dTDP-glucose pathway. The exact biosynthetic route for the N-methyl-L-glucosamine moiety is unknown, though the biosynthetic gene cluster have been proposed.

## dTDP-L-Rha biosynthesis, Glc-1P => dTDP-L-Rha (module M00793, complete in this genome)
(1) D-Glucose 1-phosphate => dTDP-glucose. dTTP + D-Glucose 1-phosphate <=> Diphosphate + dTDP-glucose (R02328, EC 2.7.7.24). Catalysed by glucose-1-phosphate thymidylyltransferase: UABAM_03783.
(2) dTDP-glucose => dTDP-4-oxo-6-deoxy-D-glucose. dTDP-glucose <=> dTDP-4-oxo-6-deoxy-D-glucose + H2O (R06513, EC 4.2.1.46). Catalysed by dTDP-glucose 4,6-dehydratase: UABAM_05807, UABAM_03782.
(3) dTDP-4-oxo-6-deoxy-D-glucose <=> dTDP-4-dehydro-beta-L-rhamnose (R06514, EC 5.1.3.13). Catalysed by dTDP-4-dehydrorhamnose 3,5-epimerase: UABAM_04051.
(4) dTDP-4-dehydro-beta-L-rhamnose => dTDP-L-rhamnose. dTDP-L-rhamnose + NADP+ <=> dTDP-4-dehydro-beta-L-rhamnose + NADPH + H+ (R02777, EC 1.1.1.133). Catalysed by dTDP-4-dehydrorhamnose reductase: UABAM_01105, UABAM_04799.

## Further reactions
* D-Glucose 1-phosphate <=> D-Glucose 6-phosphate (R08639, EC 5.4.2.2). Catalysed by phosphomannomutase / phosphoglucomutase: UABAM_00836.
* 1D-myo-Inositol 3-phosphate => myo-Inositol. 1D-myo-Inositol 3-phosphate + H2O <=> myo-Inositol + Orthophosphate (R01187, EC 3.1.3.25). Catalysed by myo-inositol-1(or 4)-monophosphatase: UABAM_00408, UABAM_00822, UABAM_04059.
* D-Glucose => D-Glucose 6-phosphate. ATP + D-Glucose <=> ADP + D-Glucose 6-phosphate (R00299, EC 2.7.1.2). Catalysed by glucokinase: UABAM_00208.

## Compounds on the reference map, across all species
D-Glucose; D-Glucose 6-phosphate; D-Glucose 1-phosphate; myo-Inositol; Streptomycin; dTDP-4-dehydro-beta-L-rhamnose; 2,4,6/3,5-Pentahydroxycyclohexanone; dTDP-glucose; Streptidine 6-phosphate; Streptomycin 6-phosphate; 1-Amino-1-deoxy-scyllo-inositol; Dihydrostreptomycin 6-phosphate; 1-Amino-1-deoxy-scyllo-inositol 4-phosphate; 1-Guanidino-1-deoxy-scyllo-inositol 4-phosphate; 1D-1-Guanidino-3-amino-1,3-dideoxy-scyllo-inositol; dTDP-L-rhamnose; dTDP-L-dihydrostreptose; 1D-myo-Inositol 3-phosphate; 1-Guanidino-1-deoxy-scyllo-inositol; 1D-1-Guanidino-1-deoxy-3-dehydro-scyllo-inositol; O-(1->4)-alpha-L-Dihydrostreptosyl-streptidine 6-phosphate; NDP-N-methyl-L-glucosamine; N1-Amidinostreptamine 6-phosphate; dTDP-4-oxo-6-deoxy-D-glucose

## Modules complete in this genome
* dTDP-L-Rha biosynthesis, Glc-1P => dTDP-L-Rha (M00793)

## Related pathways
* Polyketide sugar unit biosynthesis; Neomycin, kanamycin and gentamicin biosynthesis
